A KEGG organism pathway
Organism: Halopseudomonas maritima (Prokaryotes > Bacteria > other Gammaproteobacteria > Halopseudomonas)
Genes are placed on KEGG's reference pathway by orthology. The organism may not use every step.

Genes:
* HV822_05840: 5-formyltetrahydrofolate cyclo-ligase [K01934; EC 6.3.3.2]
* HV822_05670: dihydrofolate reductase [K00287; EC 1.5.1.3]
* HV822_04420: serine hydroxymethyltransferase [K00600; EC 2.1.2.1]
* HV822_05675: thymidylate synthase [K00560; EC 2.1.1.45]
* metH (HV822_15920): methionine synthase [K00548; EC 2.1.1.13]

This pathway is Folate transport and metabolism - Halopseudomonas maritima.
KEGG pathway harr04981
Class: Organismal Systems > Digestive system
